A KEGG organism pathway
Organism: Actinacidiphila bryophytorum (Prokaryotes > Bacteria > Actinomycetota > Actinacidiphila)
Projected from a reference pathway through KEGG orthologs, so not all of it need apply to this organism.

Genes:
  NYE86_23545: DUF4981 domain-containing protein [K01190; EC 3.2.1.23]
  NYE86_34630: DUF4982 domain-containing protein [K01190; EC 3.2.1.23]
  NYE86_05505: beta-N-acetylhexosaminidase [K12373; EC 3.2.1.52]
  NYE86_22000: beta-N-acetylhexosaminidase [K12373; EC 3.2.1.52]
  NYE86_24715: beta-N-acetylhexosaminidase [K12373; EC 3.2.1.52]
  NYE86_15140: glycosyl hydrolase-related protein [K01191; EC 3.2.1.24]
  NYE86_25560: glycosyl hydrolase-related protein [K01191; EC 3.2.1.24]
  NYE86_25605: glycosyl hydrolase-related protein [K01191; EC 3.2.1.24]
  NYE86_16400: glycoside hydrolase family 2 protein [K01192; EC 3.2.1.25]
  NYE86_20590: beta-mannosidase [K01192; EC 3.2.1.25]
  NYE86_17885: alpha-L-fucosidase [K01206; EC 3.2.1.51]
  NYE86_21100: alpha-L-fucosidase [K01206; EC 3.2.1.51]
  NYE86_22770: alpha-L-fucosidase [K01206; EC 3.2.1.51]
  NYE86_13650: ricin-type beta-trefoil lectin domain protein [K01201; EC 3.2.1.45]

This pathway is Other glycan degradation - Actinacidiphila bryophytorum.
KEGG pathway abry00511
Class: Metabolism > Glycan biosynthesis and metabolism
